NAD(+) biosynthesis in Bradyrhizobium rifense

Class: Cofactor biosynthesis. Proteins placed by automatic annotation (unreviewed entries).

Sub-pathway: iminoaspartate from L-aspartate (dehydrogenase route)
Step 1 of 1: aspartate dehydrogenase (EC 1.4.1.21). Genes: nadX (FXB40_30440, A0A5D3K8Y6)
  L-aspartate + NADP(+) + H2O = oxaloacetate + NH4(+) + NADPH + H(+) [RHEA:11784]
  L-aspartate + NAD(+) + H2O = oxaloacetate + NH4(+) + NADH + H(+) [RHEA:11788]

Sub-pathway: iminoaspartate from L-aspartate (oxidase route)
Step 1 of 1: L-aspartate oxidase (EC 1.4.3.16). Genes: FXB40_09235 (A0A5D3KJI5)
  L-aspartate + O2 = iminosuccinate + H2O2 [RHEA:25876]

Sub-pathway: nicotinate D-ribonucleotide from nicotinate
Step 1 of 1: nicotinate phosphoribosyltransferase (EC 6.3.4.21). Genes: pncB (FXB40_21800, A0A5D3KEQ0)
  5-phospho-alpha-D-ribose 1-diphosphate + nicotinate + ATP + H2O = nicotinate beta-D-ribonucleotide + ADP + phosphate + diphosphate [RHEA:36163]

Sub-pathway: quinolinate from L-kynurenine
Step 2 of 3: kynureninase (EC 3.7.1.3). Genes: kynU (FXB40_47095, A0A5D3K0F7)
  3-hydroxy-L-kynurenine + H2O = 3-hydroxyanthranilate + L-alanine + H(+) [RHEA:25143]
  L-kynurenine + H2O = anthranilate + L-alanine + H(+) [RHEA:16813]

Sub-pathway: quinolinate from iminoaspartate
Step 1 of 1: quinolinate synthase (EC 2.5.1.72). Genes: nadA (FXB40_09240, A0A5D3KN85)
  iminosuccinate + dihydroxyacetone phosphate = quinolinate + phosphate + 2 H2O + H(+) [RHEA:25888]

Sub-pathway: nicotinate D-ribonucleotide from quinolinate
Step 1 of 1: nicotinate-nucleotide diphosphorylase (carboxylating) (EC 2.4.2.19). Genes: nadC (FXB40_09230, A0A5D3KN43)
  nicotinate beta-D-ribonucleotide + CO2 + diphosphate = quinolinate + 5-phospho-alpha-D-ribose 1-diphosphate + 2 H(+) [RHEA:12733]

Sub-pathway: deamido-NAD(+) from nicotinate D-ribonucleotide
Step 1 of 1: nicotinate-nucleotide adenylyltransferase (EC 2.7.7.18). Genes: nadD (FXB40_43785, A0A5D3K6E9)
  nicotinate beta-D-ribonucleotide + ATP + H(+) = deamido-NAD(+) + diphosphate [RHEA:22860]

Sub-pathway: NAD(+) from deamido-NAD(+) (L-Gln route)
Step 1 of 1: NAD(+) synthase (glutamine-hydrolyzing) (EC 6.3.5.1). Genes: nadE (FXB40_13510, A0A5D3KN00), nadE (FXB40_06340, A0A5D3KXZ0)
  deamido-NAD(+) + L-glutamine + ATP + H2O = L-glutamate + AMP + diphosphate + NAD(+) + H(+) [RHEA:24384]
